Organism: Triticum aestivum
Source: MapMan bin assignment (PLAZA 5.0)

Genes assigned to this bin (73):
- LOC123041050 (pseudo histidine-containing phosphotransfer protein 2)
- LOC123061942 (pseudo histidine-containing phosphotransfer protein 5)
- LOC123063562 (pseudo histidine-containing phosphotransfer protein 5)
- LOC123070635 (pseudo histidine-containing phosphotransfer protein 5)
- LOC123079047 (pseudo histidine-containing phosphotransfer protein 1)
- LOC123081587 (histidine-containing phosphotransfer protein 2-like)
- LOC123082481 (histidine-containing phosphotransfer protein 2-like)
- LOC123082485 (histidine-containing phosphotransfer protein 2)
- LOC123082488 (histidine-containing phosphotransfer protein 2-like)
- LOC123082491 (histidine-containing phosphotransfer protein 2-like)
- LOC123082494 (histidine-containing phosphotransfer protein 2-like)
- LOC123083582 (histidine-containing phosphotransfer protein 1-like)
- LOC123083587 (histidine-containing phosphotransfer protein 1)
- LOC123084560 (histidine-containing phosphotransfer protein 1-like)
- LOC123086205 (histidine-containing phosphotransfer protein 2-like)
- LOC123086233 (histidine-containing phosphotransfer protein 2-like)
- LOC123087380 (uncharacterized LOC123087380)
- LOC123087381 (histidine-containing phosphotransfer protein 2)
- LOC123087385 (histidine-containing phosphotransfer protein 2)
- LOC123087390 (histidine-containing phosphotransfer protein 2-like)
- LOC123087391 (histidine-containing phosphotransfer protein 2-like)
- LOC123089871 (histidine-containing phosphotransfer protein 2-like)
- LOC123090212 (histidine-containing phosphotransfer protein 2-like)
- LOC123090540 (histidine-containing phosphotransfer protein 2)
- LOC123094176 (histidine-containing phosphotransfer protein 2-like)
- LOC123094179 (histidine-containing phosphotransfer protein 2-like)
- LOC123094180 (histidine-containing phosphotransfer protein 2-like)
- LOC123094181 (histidine-containing phosphotransfer protein 2)
- LOC123094183 (histidine-containing phosphotransfer protein 2-like)
- LOC123094184 (histidine-containing phosphotransfer protein 2)
- LOC123094187 (histidine-containing phosphotransfer protein 2-like)
- LOC123094189 (histidine-containing phosphotransfer protein 2-like)
- LOC123095593 (histidine-containing phosphotransfer protein 2)
- LOC123099319 (histidine-containing phosphotransfer protein 2)
- LOC123099320 (histidine-containing phosphotransfer protein 2-like)
- LOC123099322 (histidine-containing phosphotransfer protein 2-like)
- LOC123099323 (histidine-containing phosphotransfer protein 2-like)
- LOC123099325 (histidine-containing phosphotransfer protein 2)
- LOC123099329 (histidine-containing phosphotransfer protein 2-like)
- LOC123099330 (histidine-containing phosphotransfer protein 2)
- LOC123099331 (histidine-containing phosphotransfer protein 2-like)
- LOC123100273 (histidine-containing phosphotransfer protein 2-like)
- LOC123113215 (histidine-containing phosphotransfer protein 1)
- LOC123115278 (pseudo histidine-containing phosphotransfer protein 2)
- LOC123128816 (histidine-containing phosphotransfer protein 2)
- LOC123131651 (histidine-containing phosphotransfer protein 1)
- LOC123135442 (histidine-containing phosphotransfer protein 1)
- LOC123140692 (pseudo histidine-containing phosphotransfer protein 5)
- LOC123143016 (histidine-containing phosphotransfer protein 1)
- LOC123143017 (histidine-containing phosphotransfer protein 1)
- LOC123143400 (histidine-containing phosphotransfer protein 1)
- LOC123147499 (histidine-containing phosphotransfer protein 1-like)
- LOC123165931 (histidine-containing phosphotransfer protein 1-like)
- LOC123172517 (histidine-containing phosphotransfer protein 2-like)
- LOC123172518 (histidine-containing phosphotransfer protein 2-like)
- LOC123172521 (histidine-containing phosphotransfer protein 2-like)
- LOC123172523 (histidine-containing phosphotransfer protein 2-like)
- LOC123175018 (histidine-containing phosphotransfer protein 2-like)
- LOC123180731 (pseudo histidine-containing phosphotransfer protein 2)
- LOC123182673 (pseudo histidine-containing phosphotransfer protein 5)
- LOC778381 (histidine-containing phosphotransfer protein 2)
- TraesCS1B03G0149400
- TraesCS4A03G0761000
- TraesCS4A03G1213800
- TraesCS4B03G0022100
- TraesCS4B03G0022200
- TraesCS4D03G0015100
- TraesCS4D03G0016300
- TraesCS4D03G0016500
- TraesCS6D03G0046300
- TraesCSU03G0055100
- TraesCSU03G0295500
- TraesCSU03G0346600

MapMan bin: Phytohormone action > cytokinin > perception and signal transduction > signal transducer (AHP)
Identifier: 11.4.2.2
Parent bin: Phytohormone action > cytokinin > perception and signal transduction
